# Araha.2771s0001 targets

Organism: Arabidopsis halleri
Source: PlantRegMap
Method: promoter motif matches that lie in conserved elements or pass the FunTFBS conservation filter

Targets with a functional binding site (FunTFBS) (8):
Araha.12619s0010 Araha.24955s0002 Araha.18704s0001 Araha.14374s0004 Araha.4940s0006 Araha.14374s0003 Araha.28943s0007 Araha.2161s0002

Targets with a motif in a conserved element (128):
Araha.0009s0006, Araha.0091s0021, Araha.0152s0008, Araha.0173s0019, Araha.0391s0008, Araha.0391s0016, Araha.0395s0002, Araha.0443s0010, Araha.0443s0013, Araha.0510s0003, Araha.0550s0026, Araha.0568s0008, Araha.0617s0001, Araha.0620s0006, Araha.0656s0007, Araha.0773s0004, Araha.0792s0007, Araha.0838s0008, Araha.0838s0009, Araha.0971s0006, Araha.10219s0001, Araha.10230s0002, Araha.10424s0005, Araha.1089s0008, Araha.1138s0003,
Araha.11753s0001, Araha.11917s0007, Araha.11938s0001, Araha.11949s0005, Araha.11952s0004, Araha.12348s0004, Araha.1264s0003, Araha.12666s0018, Araha.12857s0003, Araha.12977s0003, Araha.13116s0009, Araha.13178s0002, Araha.1325s0007, Araha.13289s0002, Araha.13863s0005, Araha.13949s0012, Araha.1421s0006, Araha.14286s0001, Araha.1433s0011, Araha.14511s0001, Araha.14540s0005, Araha.1474s0009, Araha.15224s0005, Araha.1540s0001, Araha.1545s0005,
Araha.1590s0001, Araha.15990s0007, Araha.1623s0002, Araha.16688s0004, Araha.1682s0007, Araha.17083s0001, Araha.17461s0007, Araha.1761s0002, Araha.1835s0011, Araha.18637s0002, Araha.1876s0003, Araha.1876s0004, Araha.1949s0009, Araha.1964s0009, Araha.20049s0001, Araha.2056s0003, Araha.20713s0003, Araha.21099s0002, Araha.2124s0007, Araha.21283s0002, Araha.2152s0012, Araha.2152s0027, Araha.21552s0004, Araha.21708s0001, Araha.2306s0003,
Araha.23368s0018, Araha.23567s0003, Araha.2449s0010, Araha.24922s0004, Araha.26185s0002, Araha.27482s0001, Araha.2933s0006, Araha.2989s0002, Araha.30043s0004, Araha.3105s0001, Araha.3205s0012, Araha.32804s0004, Araha.3287s0002, Araha.33322s0004, Araha.33702s0005, Araha.3495s0020, Araha.3696s0004, Araha.3696s0011, Araha.3842s0001, Araha.39079s0005, Araha.41812s0005, Araha.41851s0004, Araha.4353s0007, Araha.44914s0001, Araha.4629s0020,
Araha.4687s0003, Araha.47022s0002, Araha.4765s0013, Araha.4830s0002, Araha.52989s0006, Araha.5506s0002, Araha.5580s0003, Araha.5800s0002, Araha.6022s0011, Araha.6262s0007, Araha.6343s0012, Araha.6353s0009, Araha.6365s0012, Araha.6840s0006, Araha.6900s0016, Araha.6915s0005, Araha.7050s0004, Araha.7166s0005, Araha.7206s0016, Araha.7629s0001, Araha.7809s0002, Araha.7942s0003, Araha.8092s0016, Araha.8092s0027, Araha.8689s0020,
Araha.8703s0004, Araha.9581s0002, Araha.9925s0003
